Protein homeostasis > ubiquitin-proteasome system > ubiquitin-fold protein conjugation > RUB/NEDD8 conjugation (neddylation) > RUB activating E1 heterodimer
Selaginella moellendorffii, MapMan bin assignment (PLAZA 5.0)

Identifier: 19.2.2.3.2
Parent bin: Protein homeostasis > ubiquitin-proteasome system > ubiquitin-fold protein conjugation > RUB/NEDD8 conjugation (neddylation)
Child terms with annotated genes: Protein homeostasis > ubiquitin-proteasome system > ubiquitin-fold protein conjugation > RUB/NEDD8 conjugation (neddylation) > RUB activating E1 heterodimer > large component ECR1 (1); Protein homeostasis > ubiquitin-proteasome system > ubiquitin-fold protein conjugation > RUB/NEDD8 conjugation (neddylation) > RUB activating E1 heterodimer > small component AXR1/AXL (1)

Protein homeostasis > ubiquitin-proteasome system > ubiquitin-fold protein conjugation > RUB/NEDD8 conjugation (neddylation) > RUB activating E1 heterodimer > large component ECR1 (1):
- SMO141G0184

Protein homeostasis > ubiquitin-proteasome system > ubiquitin-fold protein conjugation > RUB/NEDD8 conjugation (neddylation) > RUB activating E1 heterodimer > small component AXR1/AXL (1):
- SMO140G0107
